Upstream protein: PELI1
Organism: Homo sapiens
Modification: phosphorylation
Evidence: text mining, prediction, high-throughput screens or automatic expansion of pathway diagrams; not curated as such by hand; the effect may be indirect
Protein name: E3 ubiquitin-protein ligase pellino homolog 1

Proteins and sites reported downstream:
1. HPD: Thr382 [REACH; PMID 31537781]